EMBL GEMs Frischella perrara PEB0191: Methylglyoxal Metabolism
Organism: Frischella perrara PEB0191
7 reactions and 6 genes.
The model file names no subsystems; reactions are grouped by the subsystem or pathway that their identifiers have in BiGG, VMH, KEGG or MetaCyc, so a group may be only a fragment of its pathway.

- Dihydroxyacetone phosphate → Methylglyoxal + Phosphate in the cytosol. Methylglyoxal synthase (EC 4.2.3.3), encoded by WP_039105543.1 (can also be spontaneous).
- H+ + Methylglyoxal + NADPH → Acetol + NADP+ in the cytosol. Aldose reductase (methylglyoxal) (EC 1.1.1.-), encoded by WP_039104219.1.
- H+ + Methylglyoxal + NADH → D-Lactaldehyde + NAD+ in the cytosol. D-Lactaldehyde:NAD+ 1-oxidoreductase (EC 1.1.1.79), encoded by WP_039104970.1.
- H+ + D-Lactaldehyde + NADH ⇌ (R)-Propane-1,2-diol + NAD+ in the cytosol. Lacaldehyde reductase (R-propane-1,2-diol forming) (EC 1.1.1.77), no gene assigned.
- H+ + Methylglyoxal + NADPH → L-Lactaldehyde + NADP+ in the cytosol. L-Lactaldehyde:NADP+ 1-oxidoreductase (EC 1.2.1.49), no gene assigned.
- Reduced glutathione + Methylglyoxal → (R)-S-Lactoylglutathione in the cytosol. Lactoylglutathione lyase (EC 4.4.1.5), encoded by WP_039103640.1.
- H2O + (R)-S-Lactoylglutathione → Reduced glutathione + H+ + D-Lactate in the cytosol. Hydroxyacylglutathione hydrolase (EC 3.1.2.6), encoded by WP_039103413.1 or WP_039104198.1.

Genes: WP_039104219.1, WP_039103413.1, WP_039104198.1, WP_039104970.1, WP_039103640.1, WP_039105543.1